# Pinene, camphor and geraniol degradation - Streptomyces luteireticuli
KEGG pathway slua00907
Organism: Streptomyces luteireticuli (Prokaryotes > Bacteria > Actinomycetota > Streptomyces)
Genes are placed on KEGG's reference pathway by orthology. The organism may not use every step.
Class: Metabolism > Metabolism of terpenoids and polyketides

[Reactions]
* 3-Hydroxy-3-(4-methylpent-3-en-1-yl)glutaryl-CoA => 7-Methyl-3-oxo-6-octenoyl-CoA. 3-Hydroxy-3-(4-methylpent-3-en-1-yl)glutaryl-CoA <=> 7-Methyl-3-oxo-6-octenoyl-CoA + Acetate (R08090, EC 4.1.3.4). Catalysed by hydroxymethylglutaryl-CoA lyase: AB8735_14995.
* 7-Methyl-3-oxo-6-octenoyl-CoA => 5-Methylhex-4-enoyl-CoA. 7-Methyl-3-oxo-6-octenoyl-CoA + CoA <=> 5-Methylhex-4-enoyl-CoA + Acetyl-CoA (R08091, EC 2.3.1.16). Catalysed by acetyl-CoA acyltransferase: AB8735_28550.
* (2E)-5-Methylhexa-2,4-dienoyl-CoA => 3-Hydroxy-5-methylhex-4-enoyl-CoA. (2E)-5-Methylhexa-2,4-dienoyl-CoA + H2O <=> 3-Hydroxy-5-methylhex-4-enoyl-CoA (R08093, EC 4.2.1.17). Catalysed by enoyl-CoA hydratase: AB8735_04475, AB8735_26165; 3-hydroxyacyl-CoA dehydrogenase / enoyl-CoA hydratase / 3-hydroxybutyryl-CoA epimerase: AB8735_30250.
* 3-Hydroxy-5-methylhex-4-enoyl-CoA => 5-Methyl-3-oxo-4-hexenoyl-CoA. 3-Hydroxy-5-methylhex-4-enoyl-CoA + NAD+ <=> 5-Methyl-3-oxo-4-hexenoyl-CoA + NADH + H+ (R08094, EC 1.1.1.35). Catalysed by 3-hydroxyacyl-CoA dehydrogenase / enoyl-CoA hydratase / 3-hydroxybutyryl-CoA epimerase: AB8735_30250.
* 5-Methyl-3-oxo-4-hexenoyl-CoA => 3-Methylcrotonyl-CoA. 5-Methyl-3-oxo-4-hexenoyl-CoA + CoA <=> 3-Methylcrotonyl-CoA + Acetyl-CoA (R08095, EC 2.3.1.16). Catalysed by acetyl-CoA acyltransferase: AB8735_28550.
* cis-2-Methyl-5-isopropylhexa-2,5-dienoyl-CoA => 3-Hydroxy-2,6-dimethyl-5-methylene-heptanoyl-CoA. cis-2-Methyl-5-isopropylhexa-2,5-dienoyl-CoA + H2O <=> 3-Hydroxy-2,6-dimethyl-5-methylene-heptanoyl-CoA (R06411, EC 4.2.1.17). Catalysed by enoyl-CoA hydratase: AB8735_04475, AB8735_26165; 3-hydroxyacyl-CoA dehydrogenase / enoyl-CoA hydratase / 3-hydroxybutyryl-CoA epimerase: AB8735_30250.
* trans-2-Methyl-5-isopropylhexa-2,5-dienoyl-CoA => 3-Hydroxy-2,6-dimethyl-5-methylene-heptanoyl-CoA. trans-2-Methyl-5-isopropylhexa-2,5-dienoyl-CoA + H2O <=> 3-Hydroxy-2,6-dimethyl-5-methylene-heptanoyl-CoA (R06412, EC 4.2.1.17). Catalysed by enoyl-CoA hydratase: AB8735_04475, AB8735_26165; 3-hydroxyacyl-CoA dehydrogenase / enoyl-CoA hydratase / 3-hydroxybutyryl-CoA epimerase: AB8735_30250.
